Prephenate biosynthesis in Actinacidiphila oryziradicis

Class: Metabolic intermediate biosynthesis. Proteins placed by automatic annotation (unreviewed entries).

Other members. Genes: FCI23_31920 (A0A4U0T0Z0)
